Organism: Citrus clementina
Source: MapMan bin assignment (PLAZA 5.0)

Ent-copalyl diphosphate synthase (2):
- LOC18046882 (ent-copalyl diphosphate synthase, chloroplastic)
- Ciclev10023706m.g

Ent-kaurene synthase (1):
- LOC18031903 (ent-kaur-16-ene synthase, chloroplastic)

Ent-kaurene oxidase (2):
LOC18046916 LOC18044645

Ent-kaurenoic acid oxidase (3):
Ciclev10000902m.g, Ciclev10001179m.g, LOC18043188

20-oxidase (6):
- Ciclev10001771m.g
- LOC18032971 (gibberellin 20 oxidase 1)
- LOC18040899 (gibberellin 20 oxidase 1-B)
- LOC18041646 (gibberellin 20 oxidase 1-B)
- LOC18042293 (gibberellin 20 oxidase 1-D)
- LOC18047141 (gibberellin 20 oxidase 1-D)

3-oxidase (4):
- Ciclev10010731m.g
- LOC18035897 (gibberellin 3-beta-dioxygenase 1)
- LOC18036059 (gibberellin 3-beta-dioxygenase 1)
- LOC18055294 (gibberellin 3-beta-dioxygenase 1)

MapMan bin: Phytohormone action > gibberellin > biosynthesis
Identifier: 11.6.1
Parent bin: Phytohormone action > gibberellin
Child terms with annotated genes: Phytohormone action > gibberellin > biosynthesis > ent-copalyl diphosphate synthase (2); Phytohormone action > gibberellin > biosynthesis > ent-kaurene synthase (1); Phytohormone action > gibberellin > biosynthesis > ent-kaurene oxidase (2); Phytohormone action > gibberellin > biosynthesis > ent-kaurenoic acid oxidase (3); Phytohormone action > gibberellin > biosynthesis > gibberellin 20-oxidase (6); Phytohormone action > gibberellin > biosynthesis > gibberellin 3-oxidase (4)
